Nitrogen metabolism - Vibrio pomeroyi YSX02
KEGG pathway vpx00910
Organism: Vibrio pomeroyi YSX02
Projected from a reference pathway through KEGG orthologs, so not all of it need apply to this organism.
Only part of this genome's gene assignments is listed here.
Class: Metabolism > Energy metabolism

[Dissimilatory nitrate reduction, nitrate => ammonia (module M00530, complete in this genome)]
(1) Nitrate => Nitrite. Nitrite + Acceptor + H2O <=> Nitrate + Reduced acceptor (R00798, EC 1.7.99.-). Catalysed by nitrate reductase (cytochrome): napA (L0992_17675). Alternatively: 2 Ferrocytochrome + Nitrate <=> 2 Ferricytochrome + Nitrite + H2O (R03071, EC 1.9.6.1). Catalysed by nitrate reductase (cytochrome): napA.
(2) Nitrite => Ammonia. Ammonia + 2 H2O + 6 Ferricytochrome c <=> Nitrite + 6 Ferrocytochrome c + 6 H+ (R05712, EC 1.7.2.2). Catalysed by nitrite reductase (cytochrome c-552): nrfA (L0992_09960).

[Further reactions]
- L-Glutamate <=> Ammonia. L-Glutamate + NADP+ + H2O <=> 2-Oxoglutarate + Ammonia + NADPH + H+ (R00248, EC 1.4.1.13). Catalysed by glutamate synthase (NADPH) large chain: gltB (L0992_02425).
- L-Glutamine => L-Glutamate. 2 L-Glutamate + NADP+ <=> L-Glutamine + 2-Oxoglutarate + NADPH + H+ (R00114, EC 1.4.1.13). Catalysed by glutamate synthase (NADPH) large chain: gltB.
- Hydroxylamine => Ammonia. Ammonia + NAD+ + H2O <=> Hydroxylamine + NADH + H+ (R00143, EC 1.7.99.1). Catalysed by hydroxylamine reductase: hcp (L0992_23530).

[Modules complete in this genome]
- Dissimilatory nitrate reduction, nitrate => ammonia (M00530)
